Organism: Ananas comosus

Inferred computationally, by protein orthology, from the curated rice pathway; names of forms and residue numbers follow that pathway's proteins.

Steps:

Step 1: Spermine synthase
Inputs: dc-AdoMet + SPM
Outputs: 5'-methylthioadenosine + SPN
Location: cytosol
Catalysed by: spermidine synthase, spermine synthase activity (EC 2.5.1.22)
Where:
  dc-AdoMet = S-adenosylmethioninaminium
  SPM = spermidine(3+)
  5'-methylthioadenosine = 5'-S-methyl-5'-thioadenosine
  SPN = spermine(4+)
  spermidine synthase = any of Aco000360.1.path1, Aco029313.1.path1

Members (2): Aco000360.1.path1, Aco029313.1.path1

Pathway: Spermine biosynthesis
Plant Reactome R-ACO-1119317; GO: spermine biosynthetic process (GO:0006597)

Part of: Amine and polyamine biosynthesis